Organism: Gibbsiella quercinecans. Proteins placed by automatic annotation (unreviewed entries).

Member: aconitate hydratase (EC 4.2.1.3); 2-methylisocitrate dehydratase (EC 4.2.1.99). Genes: AWC35_15880 (A0A250B444)
  citrate = D-threo-isocitrate [RHEA:10336]
  (2S,3R)-3-hydroxybutane-1,2,3-tricarboxylate = 2-methyl-cis-aconitate + H2O [RHEA:17941]

Pathway: propanoate degradation (organic acid metabolism) in Gibbsiella quercinecans.
